RNA polymerase - Bacillus cereus biovar anthracis CI
KEGG pathway bal03020
Organism: Bacillus cereus biovar anthracis CI (Prokaryotes > Bacteria > Bacilli > Bacillus)
Projected from a reference pathway through KEGG orthologs, so not all of it need apply to this organism.
Class: Genetic Information Processing > Transcription

Genes:
  rpoB (BACI_c01290): DNA-directed RNA polymerase beta subunit [K03043; EC 2.7.7.6]
  rpoC (BACI_c01300): DNA-directed RNA polymerase beta' subunit [K03046; EC 2.7.7.6]
  rpoA (BACI_c01640): DNA-directed RNA polymerase alpha subunit [K03040; EC 2.7.7.6]
  rpoZ (BACI_c38230): DNA-directed RNA polymerase omega subunit [K03060; EC 2.7.7.6]
  BACI_c53340: probable DNA-directed RNA polymerase delta subunit [K03048]
